Polypeptide chain elongation in Aneurinibacillus danicus

Class: Protein biosynthesis. Proteins placed by automatic annotation (unreviewed entries).

Other members. Genes: efp (ADA01nite_02940, A0A511V1R3)
